# Phytohormone action > salicylic acid > biosynthesis

Organism: Digitaria exilis
Source: MapMan bin assignment (PLAZA 5.0)

Phytohormone action > salicylic acid > biosynthesis > isochorismate synthase (2):
- Dexi2B01G0014840
- Dexi2A01G0015850

Identifier: 11.8.1
Parent bin: Phytohormone action > salicylic acid
Child terms with annotated genes: Phytohormone action > salicylic acid > biosynthesis > isochorismate synthase (2)
